# Sphfalx0040s0140 targets

Organism: Sphagnum fallax
Source: PlantRegMap
Method: promoter scan with the factor's binding motif, no further support

Genes with the motif in their promoter (395):
Sphfalx0000s0081, Sphfalx0000s0173, Sphfalx0000s0182, Sphfalx0000s0187, Sphfalx0000s0206, Sphfalx0000s0221, Sphfalx0000s0398, Sphfalx0000s0401, Sphfalx0000s0418, Sphfalx0000s0436, Sphfalx0000s0468, Sphfalx0000s0499, Sphfalx0000s0601, Sphfalx0000s0634, Sphfalx0001s0117, Sphfalx0001s0126, Sphfalx0001s0153, Sphfalx0001s0211, Sphfalx0001s0229, Sphfalx0001s0236, Sphfalx0001s0414, Sphfalx0002s0005, Sphfalx0002s0256, Sphfalx0002s0372, Sphfalx0003s0096,
Sphfalx0004s0100, Sphfalx0004s0161, Sphfalx0004s0234, Sphfalx0005s0044, Sphfalx0005s0047, Sphfalx0005s0271, Sphfalx0005s0314, Sphfalx0005s0366, Sphfalx0006s0006, Sphfalx0006s0060, Sphfalx0007s0069, Sphfalx0007s0079, Sphfalx0007s0237, Sphfalx0007s0308, Sphfalx0007s0319, Sphfalx0007s0320, Sphfalx0008s0078, Sphfalx0008s0080, Sphfalx0008s0165, Sphfalx0009s0003, Sphfalx0009s0037, Sphfalx0009s0185, Sphfalx0009s0228, Sphfalx0009s0278, Sphfalx0010s0028,
Sphfalx0010s0121, Sphfalx0010s0229, Sphfalx0010s0281, Sphfalx0011s0059, Sphfalx0011s0099, Sphfalx0011s0239, Sphfalx0012s0028, Sphfalx0012s0109, Sphfalx0012s0115, Sphfalx0012s0132, Sphfalx0013s0025, Sphfalx0013s0058, Sphfalx0013s0059, Sphfalx0013s0072, Sphfalx0013s0241, Sphfalx0014s0019, Sphfalx0014s0052, Sphfalx0014s0074, Sphfalx0014s0170, Sphfalx0014s0199, Sphfalx0014s0233, Sphfalx0015s0022, Sphfalx0015s0079, Sphfalx0015s0166, Sphfalx0015s0188,
Sphfalx0015s0239, Sphfalx0016s0013, Sphfalx0016s0046, Sphfalx0016s0060, Sphfalx0016s0224, Sphfalx0016s0230, Sphfalx0016s0237, Sphfalx0017s0068, Sphfalx0017s0077, Sphfalx0017s0160, Sphfalx0017s0161, Sphfalx0018s0016, Sphfalx0018s0024, Sphfalx0018s0070, Sphfalx0018s0073, Sphfalx0018s0091, Sphfalx0018s0122, Sphfalx0019s0007, Sphfalx0019s0027, Sphfalx0019s0115, Sphfalx0019s0126, Sphfalx0019s0182, Sphfalx0020s0124, Sphfalx0021s0167, Sphfalx0021s0178,
Sphfalx0021s0182, Sphfalx0022s0144, Sphfalx0023s0053, Sphfalx0023s0061, Sphfalx0023s0072, Sphfalx0024s0136, Sphfalx0025s0002, Sphfalx0025s0020, Sphfalx0025s0104, Sphfalx0025s0138, Sphfalx0026s0031, Sphfalx0026s0049, Sphfalx0026s0130, Sphfalx0027s0002, Sphfalx0027s0033, Sphfalx0027s0149, Sphfalx0027s0157, Sphfalx0028s0023, Sphfalx0028s0095, Sphfalx0029s0153, Sphfalx0030s0036, Sphfalx0030s0043, Sphfalx0030s0046, Sphfalx0030s0127, Sphfalx0030s0184,
Sphfalx0031s0008, Sphfalx0031s0079, Sphfalx0031s0080, Sphfalx0031s0103, Sphfalx0031s0131, Sphfalx0031s0132, Sphfalx0031s0139, Sphfalx0032s0056, Sphfalx0032s0158, Sphfalx0034s0020, Sphfalx0034s0139, Sphfalx0034s0183, Sphfalx0035s0001, Sphfalx0036s0132, Sphfalx0037s0021, Sphfalx0037s0037, Sphfalx0037s0157, Sphfalx0038s0154, Sphfalx0038s0155, Sphfalx0039s0051, Sphfalx0039s0081, Sphfalx0040s0110, Sphfalx0040s0164, Sphfalx0042s0025, Sphfalx0042s0039,
Sphfalx0042s0045, Sphfalx0042s0144, Sphfalx0043s0033, Sphfalx0043s0045, Sphfalx0044s0022, Sphfalx0044s0055, Sphfalx0045s0041, Sphfalx0045s0050, Sphfalx0045s0124, Sphfalx0046s0017, Sphfalx0046s0091, Sphfalx0046s0106, Sphfalx0047s0042, Sphfalx0047s0053, Sphfalx0047s0081, Sphfalx0047s0117, Sphfalx0047s0129, Sphfalx0048s0037, Sphfalx0048s0135, Sphfalx0049s0051, Sphfalx0049s0106, Sphfalx0050s0053, Sphfalx0050s0057, Sphfalx0050s0087, Sphfalx0050s0094,
Sphfalx0050s0114, Sphfalx0051s0017, Sphfalx0051s0057, Sphfalx0052s0017, Sphfalx0052s0028, Sphfalx0052s0051, Sphfalx0052s0086, Sphfalx0052s0100, Sphfalx0053s0056, Sphfalx0053s0085, Sphfalx0054s0049, Sphfalx0054s0062, Sphfalx0054s0078, Sphfalx0054s0106, Sphfalx0055s0006, Sphfalx0055s0030, Sphfalx0055s0078, Sphfalx0055s0090, Sphfalx0056s0001, Sphfalx0056s0091, Sphfalx0057s0088, Sphfalx0059s0045, Sphfalx0059s0086, Sphfalx0060s0025, Sphfalx0060s0046,
Sphfalx0060s0062, Sphfalx0060s0085, Sphfalx0061s0004, Sphfalx0061s0046, Sphfalx0061s0072, Sphfalx0064s0089, Sphfalx0065s0031, Sphfalx0067s0008, Sphfalx0067s0010, Sphfalx0067s0036, Sphfalx0067s0085, Sphfalx0067s0108, Sphfalx0070s0051, Sphfalx0070s0053, Sphfalx0070s0056, Sphfalx0070s0068, Sphfalx0070s0069, Sphfalx0071s0088, Sphfalx0072s0064, Sphfalx0073s0037, Sphfalx0073s0060, Sphfalx0073s0062, Sphfalx0074s0055, Sphfalx0074s0088, Sphfalx0075s0005,
Sphfalx0075s0057, Sphfalx0076s0026, Sphfalx0076s0028, Sphfalx0076s0031, Sphfalx0077s0023, Sphfalx0077s0062, Sphfalx0079s0096, Sphfalx0080s0062, Sphfalx0081s0004, Sphfalx0081s0059, Sphfalx0082s0011, Sphfalx0082s0029, Sphfalx0082s0078, Sphfalx0083s0040, Sphfalx0084s0065, Sphfalx0085s0017, Sphfalx0085s0071, Sphfalx0088s0021, Sphfalx0088s0066, Sphfalx0089s0015, Sphfalx0090s0021, Sphfalx0090s0026, Sphfalx0090s0055, Sphfalx0090s0065, Sphfalx0091s0043,
Sphfalx0092s0010, Sphfalx0093s0057, Sphfalx0095s0004, Sphfalx0095s0015, Sphfalx0095s0028, Sphfalx0096s0018, Sphfalx0097s0037, Sphfalx0098s0020, Sphfalx0099s0030, Sphfalx0100s0045, Sphfalx0100s0067, Sphfalx0101s0007, Sphfalx0101s0035, Sphfalx0101s0048, Sphfalx0101s0054, Sphfalx0101s0057, Sphfalx0102s0045, Sphfalx0103s0004, Sphfalx0103s0048, Sphfalx0106s0084, Sphfalx0107s0025, Sphfalx0107s0028, Sphfalx0108s0011, Sphfalx0108s0072, Sphfalx0109s0016,
Sphfalx0109s0057, Sphfalx0111s0005, Sphfalx0112s0048, Sphfalx0113s0010, Sphfalx0113s0041, Sphfalx0113s0050, Sphfalx0114s0036, Sphfalx0115s0008, Sphfalx0117s0024, Sphfalx0117s0031, Sphfalx0118s0035, Sphfalx0118s0047, Sphfalx0118s0050, Sphfalx0119s0047, Sphfalx0119s0059, Sphfalx0121s0062, Sphfalx0124s0045, Sphfalx0125s0042, Sphfalx0125s0050, Sphfalx0128s0028, Sphfalx0129s0009, Sphfalx0130s0001, Sphfalx0130s0037, Sphfalx0131s0001, Sphfalx0132s0017,
Sphfalx0133s0017, Sphfalx0134s0048, Sphfalx0134s0053, Sphfalx0136s0004, Sphfalx0136s0005, Sphfalx0136s0018, Sphfalx0138s0016, Sphfalx0141s0011, Sphfalx0143s0030, Sphfalx0143s0044, Sphfalx0145s0052, Sphfalx0146s0001, Sphfalx0147s0036, Sphfalx0147s0040, Sphfalx0149s0054, Sphfalx0151s0012, Sphfalx0152s0021, Sphfalx0158s0044, Sphfalx0159s0033, Sphfalx0162s0050, Sphfalx0163s0007, Sphfalx0168s0020, Sphfalx0168s0034, Sphfalx0170s0029, Sphfalx0173s0042,
Sphfalx0175s0015, Sphfalx0176s0025, Sphfalx0177s0004, Sphfalx0177s0040, Sphfalx0177s0043, Sphfalx0178s0038, Sphfalx0181s0021, Sphfalx0182s0027, Sphfalx0186s0010, Sphfalx0193s0011, Sphfalx0196s0004, Sphfalx0196s0008, Sphfalx0196s0018, Sphfalx0196s0031, Sphfalx0197s0014, Sphfalx0197s0024, Sphfalx0199s0026, Sphfalx0201s0022, Sphfalx0202s0014, Sphfalx0208s0023, Sphfalx0209s0020, Sphfalx0210s0008, Sphfalx0212s0014, Sphfalx0214s0024, Sphfalx0215s0026,
Sphfalx0217s0021, Sphfalx0218s0020, Sphfalx0218s0023, Sphfalx0218s0024, Sphfalx0220s0013, Sphfalx0221s0018, Sphfalx0225s0038, Sphfalx0228s0012, Sphfalx0231s0040, Sphfalx0238s0002, Sphfalx0245s0011, Sphfalx0249s0020, Sphfalx0253s0021, Sphfalx0256s0022, Sphfalx0259s0014, Sphfalx0264s0023, Sphfalx0276s0008, Sphfalx0282s0002, Sphfalx0283s0019, Sphfalx0287s0016, Sphfalx0294s0015, Sphfalx0297s0004, Sphfalx0312s0013, Sphfalx0313s0002, Sphfalx0317s0011,
Sphfalx0325s0012, Sphfalx0337s0004, Sphfalx0344s0001, Sphfalx0348s0010, Sphfalx0349s0004, Sphfalx0355s0003, Sphfalx0357s0006, Sphfalx0367s0001, Sphfalx0419s0002, Sphfalx0424s0002, Sphfalx0429s0006, Sphfalx0466s0002, Sphfalx0479s0003, Sphfalx0492s0003, Sphfalx0505s0002, Sphfalx0506s0001, Sphfalx0529s0002, Sphfalx0542s0002, Sphfalx0560s0004, Sphfalx0638s0001
